Peroxisome - Christiangramia salexigens
KEGG pathway grl04146
Organism: Christiangramia salexigens (Prokaryotes > Bacteria > Bacteroidota > Christiangramia)
Derived from the reference map by orthology, which does not show that the pathway is active here.
Class: Cellular Processes > Transport and catabolism

Genes
  LPB144_04620: long-chain fatty acid--CoA ligase [K01897; EC 6.2.1.3]
  LPB144_08995: mevalonate kinase [K00869; EC 2.7.1.36]
  LPB144_05280: amino acid oxidase [K00273; EC 1.4.3.3]
  LPB144_00420: isocitrate dehydrogenase (NADP(+)) [K00031; EC 1.1.1.42]
  LPB144_00170: hydroxymethylglutaryl-CoA lyase [K01640; EC 4.1.3.4]
  LPB144_04760: superoxide dismutase [K04565; EC 1.15.1.1]
  LPB144_10120: superoxide dismutase [K04564; EC 1.15.1.1]
